Fatty acid biosynthesis in unclassified Bilophila (metagenomic species pangenome msp_1076)
Subsystem of Gut microbiome atlas model msp_1076, a genome-scale metabolic model of unclassified Bilophila (metagenomic species pangenome msp_1076). It holds 38 reactions.
The model file names no subsystems; reactions are grouped by the subsystem or pathway that their identifiers have in BiGG, VMH, KEGG or MetaCyc, so a group may be only a fragment of its pathway.

- ATP + Acetyl-CoA + H2CO3 <=> ADP + Phosphate + H+ + Malonyl-CoA in the cytosol. Acetyl-CoA:carbon-dioxide ligase (ADP-forming) (EC 6.4.1.2), no gene assigned.
- Malonyl-CoA + ACP <=> CoA + Malonyl-acyl-carrierprotein- in the cytosol. malonyl-ACP:[acyl-carrier-protein] transferase (EC 2.3.1.0, 2.3.1.39, 2.3.1.85, 2.3.1.86), no gene assigned.
- H+ + Octanoyl-ACP + Malonyl-acyl-carrierprotein- => CO2 + 3-oxodecanoyl-acp + ACP in the cytosol. Octanoyl-[acyl-carrier protein]:malonyl-[acyl-carrier-protein] (EC 2.3.1.41, 2.3.1.85, 2.3.1.86, 2.3.1.179, 2.3.1.180), no gene assigned.
- NADPH + H+ + 3-oxodecanoyl-acp => NADP + (R)-3-Hydroxydecanoyl-[acyl-carrier protein] in the cytosol. (3R)-3-Hydroxydecanoyl-[acyl-carrier-protein]:NADP+ oxidoreductase (EC 1.1.1.100, 2.3.1.85, 2.3.1.86), no gene assigned.
- (R)-3-Hydroxydecanoyl-[acyl-carrier protein] <=> H2O + (2E)-Decenoyl-[acp] in the cytosol. (3R)-3-Hydroxybutanoyl-[acyl-carrier-protein] hydro-lyase (EC 2.3.1.85, 2.3.1.86, 4.2.1.58, 4.2.1.60, 4.2.1.61), no gene assigned.
- NADPH + H+ + (2E)-Decenoyl-[acp] => NADP + Decanoyl-ACP in the cytosol. Decanoyl-[acyl-carrier protein]:malonyl-CoA (EC 1.3.1.10, 2.3.1.85), no gene assigned.
- H+ + Decanoyl-ACP + Malonyl-acyl-carrierprotein- => CO2 + 3-oxododecanoyl-acp + ACP in the cytosol. Decanoyl-[acyl-carrier protein]:malonyl-[acyl-carrier-protein] (EC 2.3.1.41, 2.3.1.85, 2.3.1.86, 2.3.1.179, 2.3.1.180), no gene assigned.
- NADPH + H+ + 3-oxododecanoyl-acp => NADP + D-3-Hydroxydodecanoyl-[acp] in the cytosol. (3R)-3-Hydroxydodecanoyl-[acyl-carrier-protein]:NADP+ oxidoreductase (EC 1.1.1.100, 2.3.1.85, 2.3.1.86), no gene assigned.
- D-3-Hydroxydodecanoyl-[acp] <=> H2O + (2E)-Dodecenoyl-[acp] in the cytosol. (3R)-3-Hydroxybutanoyl-[acyl-carrier-protein] hydro-lyase (EC 2.3.1.85, 2.3.1.86, 4.2.1.58, 4.2.1.60, 4.2.1.61), no gene assigned.
- NADPH + H+ + (2E)-Dodecenoyl-[acp] => NADP + Dodecanoyl-ACP in the cytosol. Dodecanoyl-[acyl-carrier protein]: malonyl-CoA (EC 1.3.1.10, 2.3.1.85), no gene assigned.
- H+ + Dodecanoyl-ACP + Malonyl-acyl-carrierprotein- => CO2 + 3-oxotetradecanoyl-acp + ACP in the cytosol. dodecanoyl-[acyl-carrier-protein]:malonyl-[acyl-carrier-protein] (EC 2.3.1.41, 2.3.1.85, 2.3.1.86, 2.3.1.179, 2.3.1.180), no gene assigned.
- NADPH + H+ + 3-oxotetradecanoyl-acp => NADP + HMA in the cytosol. (3R)-3-Hydroxytetradecanoyl-[acyl-carrier-protein]:NADP+ (EC 1.1.1.100, 2.3.1.85, 2.3.1.86), no gene assigned.
- HMA <=> H2O + (2E)-Tetradecenoyl-[acp] in the cytosol. (3R)-3-Hydroxypalmitoyl-[acyl-carrier-protein] hydro-lyase (EC 2.3.1.85, 2.3.1.86, 4.2.1.61), no gene assigned.
- NADPH + H+ + (2E)-Tetradecenoyl-[acp] => NADP + Myristoyl-ACP in the cytosol. Tetradecanoyl-[acyl-carrier protein]:malonyl-CoA (EC 1.3.1.10, 2.3.1.85), no gene assigned.
- H+ + Myristoyl-ACP + Malonyl-acyl-carrierprotein- => CO2 + 3-oxohexadecanoyl-acp + ACP in the cytosol. Tetradecanoyl-[acyl-carrier protein]:malonyl-[acyl-carrier-protein] (EC 2.3.1.41, 2.3.1.85, 2.3.1.86, 2.3.1.179, 2.3.1.180), no gene assigned.
- NADPH + H+ + 3-oxohexadecanoyl-acp => NADP + R-3-hydroxypalmitoyl-acyl-carrierprotein- in the cytosol. (3R)-3-Hydroxypalmitoyl-[acyl-carrier-protein]:NADP+ oxidoreductase (EC 1.1.1.100, 2.3.1.85, 2.3.1.86), no gene assigned.
- R-3-hydroxypalmitoyl-acyl-carrierprotein- <=> H2O + (2E)-Hexadecenoyl-[acp] in the cytosol. (3R)-3-Hydroxypalmitoyl-[acyl-carrier-protein] hydro-lyase (EC 2.3.1.85, 2.3.1.86, 4.2.1.61), no gene assigned.
- NADPH + H+ + (2E)-Hexadecenoyl-[acp] => NADP + hexadecanoyl-acp in the cytosol. Hexadecanoyl-[acyl-carrier protein:malonyl-CoA (EC 1.3.1.10, 2.3.1.85), no gene assigned.
- H2O + hexadecanoyl-acp => H+ + Palmitate + ACP in the cytosol. Oleoyl-[acyl-carrier-protein] hydrolase (EC 2.3.1.85, 3.1.2.14), no gene assigned.
- ATP + CoA + H+ + Palmitate => PPi + AMP + Palmitoyl-CoA in the cytosol. Palmitate:CoA ligase (AMP-forming) (EC 6.2.1.3), no gene assigned.
- Acetyl-CoA + ACP <=> CoA + Acetyl-ACP in the cytosol. acetyl-CoA:[acyl-carrier-protein] S-acetyltransferase (EC 2.3.1.179, 2.3.1.180, 2.3.1.38, 2.3.1.41, 2.3.1.85, 2.3.1.86), no gene assigned.
- H+ + Malonyl-acyl-carrierprotein- + Acetyl-ACP => CO2 + Acetoacetyl-ACP + ACP in the cytosol. Acyl-[acyl-carrier-protein]:malonyl-[acyl-carrier-protein] (EC 2.3.1.41, 2.3.1.85, 2.3.1.86, 2.3.1.179, 2.3.1.180), no gene assigned.
- NADP + (R)-3-Hydroxybutanoyl-[acyl-carrier protein] <=> NADPH + H+ + Acetoacetyl-ACP in the cytosol. (3R)-3-Hydroxybutanoyl-[acyl-carrier protein]:NADP+ oxidoreductase (EC 1.1.1.100, 2.3.1.85, 2.3.1.86), no gene assigned.
- H2O + Myristoyl-ACP => H+ + Myristic acid + ACP in the cytosol. fatty-acyl-ACP hydrolase (EC 3.1.2.14), no gene assigned.
- H2O + Dodecanoyl-ACP => H+ + ddca + ACP in the cytosol. Dodecanoyl-[acyl-carrier-protein] hydrolase (EC 3.1.2.21, 3.1.2.14), no gene assigned.
- H2O + Decanoyl-ACP => H+ + Decanoate + ACP in the cytosol. fatty-acyl-ACP hydrolase (EC 3.1.2.14, 3.1.2.-), no gene assigned.
- H+ + Butyryl-ACP + Malonyl-acyl-carrierprotein- => CO2 + 3-Oxohexanoyl-[acp] + ACP in the cytosol. butyryl-[acyl-carrier protein]:malonyl-[acyl-carrier-protein] (EC 2.3.1.41, 2.3.1.85, 2.3.1.86, 2.3.1.179, 2.3.1.180), no gene assigned.
- NADPH + H+ + 3-Oxohexanoyl-[acp] => NADP + D-3-Hydroxyhexanoyl-[acp] in the cytosol. (3R)-3-Hydroxyhexanoyl-[acyl-carrier-protein]:NADP+ oxidoreductase (EC 1.1.1.100, 2.3.1.85, 2.3.1.86), no gene assigned.
- D-3-Hydroxyhexanoyl-[acp] <=> H2O + (2E)-Hexenoyl-[acp] in the cytosol. (3R)-3-Hydroxybutanoyl-[acyl-carrier-protein] hydro-lyase (EC 2.3.1.85, 2.3.1.86, 4.2.1.58), no gene assigned.
- NADPH + H+ + (2E)-Hexenoyl-[acp] => NADP + Hexanoyl-ACP in the cytosol. Hexanoyl-[acyl-carrier protein]:oxoacyl- and enoyl-reducing and (EC 1.3.1.10, 2.3.1.85), no gene assigned.
- H+ + Hexanoyl-ACP + Malonyl-acyl-carrierprotein- => CO2 + 3-oxooctanoyl-acp + ACP in the cytosol. hexanoyl-[acyl-carrier protein]:malonyl-[acyl-carrier-protein] (EC 2.3.1.41, 2.3.1.85, 2.3.1.86, 2.3.1.179, 2.3.1.180), no gene assigned.
- NADPH + H+ + 3-oxooctanoyl-acp => NADP + (R)-3-Hydroxyoctanoyl-[acyl-carrier protein] in the cytosol. (3R)-3-Hydroxyoctanoyl-[acyl-carrier-protein]:NADP+ oxidoreductase (EC 1.1.1.100, 2.3.1.85, 2.3.1.86), no gene assigned.
- (R)-3-Hydroxyoctanoyl-[acyl-carrier protein] <=> H2O + (2E)-Octenoyl-[acp] in the cytosol. (3R)-3-Hydroxybutanoyl-[acyl-carrier-protein] hydro-lyase (EC 2.3.1.85, 2.3.1.86, 4.2.1.58, 4.2.1.59, 4.2.1.61), no gene assigned.
- NADPH + H+ + (2E)-Octenoyl-[acp] => NADP + Octanoyl-ACP in the cytosol. Octanoyl-[acyl-carrier protein]:malonyl-CoA (EC 1.3.1.10, 2.3.1.85), no gene assigned.
- H2O + Octanoyl-ACP => H+ + octanoate + ACP in the cytosol. fatty-acyl-ACP hydrolase (EC 3.1.2.14, 3.1.2.-), no gene assigned.
- (R)-3-Hydroxybutanoyl-[acyl-carrier protein] <=> H2O + But-2-enoyl-[acyl-carrier protein] in the cytosol. (3R)-3-Hydroxybutanoyl-[acyl-carrier-protein] hydro-lyase (EC 4.2.1.58), no gene assigned.
- NADPH + H+ + But-2-enoyl-[acyl-carrier protein] => NADP + Butyryl-ACP in the cytosol. Butyryl-[acyl-carrier protein]:malonyl-CoA (EC 1.3.1.10), no gene assigned.
- NADPH + H+ + 3-Oxostearoyl-[acp] => NADP + 3-Hydroxystearoyl-[acp] in the cytosol. 3oxoacyl-acp reductase (c18:0) (EC 1.1.1.100), no gene assigned.